L-isoleucine biosynthesis in Domibacillus mangrovi

Class: Amino-acid biosynthesis. Proteins placed by automatic annotation (unreviewed entries).

Sub-pathway: 2-oxobutanoate from L-threonine
Step 1 of 1: threonine ammonia-lyase (EC 4.3.1.19). Genes: ilvA (BLL40_04280, A0A1Q5P5Q9)
  L-threonine = 2-oxobutanoate + NH4(+) [RHEA:22108]

Sub-pathway: L-isoleucine from 2-oxobutanoate
Step 1 of 4: acetolactate synthase (EC 2.2.1.6). Genes: BLL40_13125 (A0A1Q5P0M2), BLL40_13120 (A0A1Q5P0M7)
  2 pyruvate + H(+) = (2S)-2-acetolactate + CO2 [RHEA:25249]
Step 2 of 4: ketol-acid reductoisomerase (NADP(+)) (EC 1.1.1.86); ketol-acid reductoisomerase [NAD(P)(+)] (EC 1.1.1.383). Genes: ilvC (BLL40_13130, A0A1Q5P0V2)
  (2R)-2,3-dihydroxy-3-methylbutanoate + NADP(+) = (2S)-2-acetolactate + NADPH + H(+) [RHEA:22068]
  (2R,3R)-2,3-dihydroxy-3-methylpentanoate + NADP(+) = (S)-2-ethyl-2-hydroxy-3-oxobutanoate + NADPH + H(+) [RHEA:13493]
Step 3 of 4: dihydroxy-acid dehydratase (EC 4.2.1.9). Genes: ilvD (BLL40_13115, A0A1Q5P0W2)
  (2R)-2,3-dihydroxy-3-methylbutanoate = 3-methyl-2-oxobutanoate + H2O [RHEA:24809]
  (2R,3R)-2,3-dihydroxy-3-methylpentanoate = (S)-3-methyl-2-oxopentanoate + H2O [RHEA:27694]
Step 4 of 4: branched-chain-amino-acid transaminase (EC 2.6.1.42). Genes: BLL40_08375 (A0A1Q5P431)
  L-valine + 2-oxoglutarate = 3-methyl-2-oxobutanoate + L-glutamate [RHEA:24813]
  L-isoleucine + 2-oxoglutarate = (S)-3-methyl-2-oxopentanoate + L-glutamate [RHEA:24801]
  L-leucine + 2-oxoglutarate = 4-methyl-2-oxopentanoate + L-glutamate [RHEA:18321]
